Organism: Gallionella capsiferriformans ES-2. Proteins placed by automatic annotation (unreviewed entries).

Sub-pathway: L-leucine from 3-methyl-2-oxobutanoate
Step 1 of 4: 2-isopropylmalate synthase (EC 2.3.3.13). Genes: leuA (Galf_2514, D9SKA1)
  3-methyl-2-oxobutanoate + acetyl-CoA + H2O = (2S)-2-isopropylmalate + CoA + H(+) [RHEA:21524]
Step 2 of 4: 3-isopropylmalate dehydratase (EC 4.2.1.33). Genes: leuC (Galf_0490, D9SC69), leuD (Galf_0492, D9SC71)
  (2R,3S)-3-isopropylmalate = (2S)-2-isopropylmalate [RHEA:32287]
Step 3 of 4: 3-isopropylmalate dehydrogenase (EC 1.1.1.85). Genes: leuB (Galf_0493, D9SC72)
  (2R,3S)-3-isopropylmalate + NAD(+) = 4-methyl-2-oxopentanoate + CO2 + NADH [RHEA:32271]
Step 4 of 4: branched-chain-amino-acid transaminase (EC 2.6.1.42). Genes: ilvE (Galf_0516, D9SC94)
  L-valine + 2-oxoglutarate = 3-methyl-2-oxobutanoate + L-glutamate [RHEA:24813]
  L-leucine + 2-oxoglutarate = 4-methyl-2-oxopentanoate + L-glutamate [RHEA:18321]
  L-isoleucine + 2-oxoglutarate = (S)-3-methyl-2-oxopentanoate + L-glutamate [RHEA:24801]

Pathway: L-leucine biosynthesis (amino-acid biosynthesis) in Gallionella capsiferriformans ES-2.
